MapMan bin: Nucleotide metabolism > purines > ribonucleotide (RN) anabolism > glycinamide RN synthetase (GARS)
Species: Helianthus annuus
Database: MapMan bin assignment (PLAZA 5.0)
Identifier: 6.1.1.2
Parent bin: Nucleotide metabolism > purines > ribonucleotide (RN) anabolism

Genes assigned to this bin (2):
- HanXRQChr06g0176431
- HanXRQChr11g0329691
